Organism: Caviibacterium pharyngocola. Proteins placed by automatic annotation (unreviewed entries).

Sub-pathway: L-valine from pyruvate
Step 1 of 4: acetolactate synthase (EC 2.2.1.6). Genes: CVP04_03035 (A0A2M8RXM2), CVP04_00510 (A0A2M8RYL8), CVP04_00505 (A0A2M8RYM2)
  2 pyruvate + H(+) = (2S)-2-acetolactate + CO2 [RHEA:25249]
Step 2 of 4: ketol-acid reductoisomerase (NADP(+)) (EC 1.1.1.86); ketol-acid reductoisomerase [NAD(P)(+)] (EC 1.1.1.383). Genes: ilvC (CVP04_09200, A0A2M8RUE5)
  (2R)-2,3-dihydroxy-3-methylbutanoate + NADP(+) = (2S)-2-acetolactate + NADPH + H(+) [RHEA:22068]
  (2R,3R)-2,3-dihydroxy-3-methylpentanoate + NADP(+) = (S)-2-ethyl-2-hydroxy-3-oxobutanoate + NADPH + H(+) [RHEA:13493]
Step 3 of 4: dihydroxy-acid dehydratase (EC 4.2.1.9). Genes: ilvD (CVP04_03045, A0A2M8RXM1)
  (2R)-2,3-dihydroxy-3-methylbutanoate = 3-methyl-2-oxobutanoate + H2O [RHEA:24809]
  (2R,3R)-2,3-dihydroxy-3-methylpentanoate = (S)-3-methyl-2-oxopentanoate + H2O [RHEA:27694]
Step 4 of 4: branched-chain-amino-acid transaminase (EC 2.6.1.42). Genes: CVP04_11440 (A0A2M8RSW8)
  L-isoleucine + 2-oxoglutarate = (S)-3-methyl-2-oxopentanoate + L-glutamate [RHEA:24801]
  L-leucine + 2-oxoglutarate = 4-methyl-2-oxopentanoate + L-glutamate [RHEA:18321]
  L-valine + 2-oxoglutarate = 3-methyl-2-oxobutanoate + L-glutamate [RHEA:24813]

Pathway: L-valine biosynthesis (amino-acid biosynthesis) in Caviibacterium pharyngocola.
